10090 (GEMsforTrophicLevels): Pentose phosphate pathway
Organism: Mus musculus
31 reactions and 32 genes.

reaction | equation | compartment | EC | gene rule | PMID
HMR_4351 | ribose-5-phosphate <-> ribulose-5-phosphate | endoplasmic reticulum | 5.3.1.6 | Rpia | 14690456, 14988808, 15234337, 2843500
HMR_4354 | ribose-1-phosphate <-> ribose-5-phosphate | cytosol | 5.4.2.2, 5.4.2.7 | Pgm1 or Pgm2 | 14953458, 3023765, 5769188, 8050998
HMR_4052 | ATP + ribose-5-phosphate -> AMP + H+ + PRPP | cytosol | 2.7.6.1 | Prps2 or Prps1 or Prps1l3 or Prps1l1 | 11101685, 7572345
HMR_4350 | ADP + H+ + ribose-5-phosphate <-> ATP + ribose | cytosol | 2.7.1.15 | Rbks or Babam2 | 13295274, 17618002
HMR_4841 | H+ + NADH + ribose <-> NAD+ + ribitol | cytosol | 1.2.1.5 | Aldh1a3 or Aldh3a1 or Aldh3b1 or Aldh3b3 or Aldh3b2 | 15234337
HMR_4352 | ribose-5-phosphate <-> ribulose-5-phosphate | cytosol | 5.3.1.6 | Rpia | 14690456, 14988808, 15234337, 2843500
HMR_4477 | D-xylulose-5-phosphate <-> ribulose-5-phosphate | cytosol | 5.1.3.1 | Rpe | 15234337, 234468, 2843500
Ribulose 5-Phosphate 3-Epimerase | 2 ribulose-5-phosphate <-> 2 D-xylulose-5-phosphate | cytosol | 5.1.3.1 | Rpe | 4382012, 13575411
HMR_4404 | D-xylulose-5-phosphate + erythrose-4-phosphate <-> fructose-6-phosphate + GAP | cytosol | 2.2.1.1 | Tkt or Tktl2 or Tktl1 | 234468, 2495942, 2843500, 3089282, 5141430, 7115375, 7154948, 9924800
HMR_4565 | GAP + sedoheptulose-7-phosphate <-> erythrose-4-phosphate + fructose-6-phosphate | cytosol | 2.2.1.2 | Taldo1 | 8549825
HMR_4398 | 2-deoxy-D-ribose-5-phosphate <-> acetaldehyde + GAP | cytosol | 4.1.2.4 | Dera | 4989681, 9226884
HMR_4501 | D-xylulose-5-phosphate + ribose-5-phosphate <-> GAP + sedoheptulose-7-phosphate | cytosol | 2.2.1.1 | Tkt or Tktl2 or Tktl1 | 13385248, 2495942
HMR_4567 | ADP + H+ + sedoheptulose-1,7-bisphosphate <-> ATP + sedoheptulose-7-phosphate | cytosol | 2.7.1.11 | Pfkl or Pfkp or Pfkm | 4084320, 4272358
HMR_4568 | H+ + sedoheptulose-1,7-bisphosphate + UDP <-> sedoheptulose-7-phosphate + UTP | cytosol | 2.7.1.11 | Pfkl or Pfkp or Pfkm | 11945275
HMR_9799 | ATP + sedoheptulose <-> ADP + H+ + sedoheptulose-7-phosphate | cytosol | 2.7.1.14 | Shpk | -
HMR_9800 | ATP + sedoheptulose <-> ADP + H+ + sedoheptulose-1-phosphate | cytosol | 2.7.1.3 | Khk | -
HMR_4710 | 2-deoxy-D-ribose-1-phosphate <-> 2-deoxy-D-ribose-5-phosphate | cytosol | 5.4.2.7 | Pgm2 | 3023765
HMR_8074 | ATP + deoxyribose -> 2-deoxy-D-ribose-5-phosphate + ADP + H+ | cytosol | 2.7.1.15 | Rbks or Babam2 | -
L-Arabinitol 4-Dehydrogenase | NAD+ + D-Arabitol <-> H+ + L-xylulose + NADH | cytosol | 3.1.1.4 | - | 16435225
Hydrolysis of Glycylphenylalanine | H2O + Glycyl-Phenylalanine <-> glycine + phenylalanine | cytosol | 3.4.11.2, 3.4.13 | - | -
HMR_4304 | glucose-6-phosphate + NADP+ -> glucono-1,5-lactone-6-phosphate + H+ + NADPH | endoplasmic reticulum | 1.1.1.49 | G6pdx or G6pd2 | 15774558, 16756494, 2753047, 4169027
HMR_4623 | glucono-1,5-lactone-6-phosphate + H2O -> 6-phospho-D-gluconate + H+ | endoplasmic reticulum | 3.1.1.31 | H6pd or Pgls | 3858849, 3932573, 6852020, 971315
HMR_4473 | 6-phospho-D-gluconate + NADP+ -> CO2 + NADPH + ribulose-5-phosphate | endoplasmic reticulum | 1.1.1.44 | Pgd | 12398160, 1504088, 15558954, 16756494, 2753047, 3943305, 6212636, 7194116, 7225115, 7623792
HMR_8653 | glucono-1,5-lactone-6-phosphate + H+ + NADH <-> glucose-6-phosphate + NAD+ | endoplasmic reticulum | 3.1.1.31 | H6pd or Pgls | -
HMR_4306 | glucono-1,5-lactone-6-phosphate + H+ + NADPH <-> glucose-6-phosphate + NADP+ | cytosol | 1.1.1.49 | G6pdx or G6pd2 | 15774558, 16756494, 2753047, 4169027
Glucose 6-Phosphate Dehydrogenase | 3 glucose-6-phosphate + 3 NADP+ -> 3 glucono-1,5-lactone-6-phosphate + 3 H+ + 3 NADPH | cytosol | - | G6pdx or G6pd2 | 4382012, 13575411
HMR_4625 | glucono-1,5-lactone-6-phosphate + H2O -> 6-phospho-D-gluconate + H+ | cytosol | 3.1.1.31 | H6pd or Pgls | 3858849, 3932573, 6852020, 971315
HMR_4474 | 6-phospho-D-gluconate + NADP+ -> CO2 + NADPH + ribulose-5-phosphate | cytosol | 1.1.1.44 | Pgd | 12398160, 1504088, 15558954, 16756494, 2753047, 3943305, 6212636, 7194116, 7225115, 7623792
HMR_4476 | 6-phospho-D-gluconate + ADP + H+ <-> ATP + D-gluconic acid | cytosol | 2.3.1.57 | Sat1 or Sat2 | 10978316
Phosphogluconate Dehydrogenase | 3 6-phospho-D-gluconate + 3 NADP+ -> 3 CO2 + 3 NADPH + 3 ribulose-5-phosphate | cytosol | 1.1.1.44 | Pgd | 4382012, 13575411
6-Phosphogluconolactonase | 3 glucono-1,5-lactone-6-phosphate + 3 H2O -> 3 6-phospho-D-gluconate + 3 H+ | cytosol | 3.1.1.31 | Pgls | 4382012, 13575411

Genes: Prps2, Prps1, Prps1l3, Prps1l1, G6pdx, G6pd2, Rbks, Babam2, Rpia, Pgm1, Pgm2, Dera, Tkt, Tktl2, Tktl1, Pgd, Sat1, Sat2, Rpe, Taldo1, Pfkl, Pfkp, Pfkm, Shpk, Khk, H6pd, Pgls, Aldh1a3, Aldh3a1, Aldh3b1, Aldh3b3, Aldh3b2